5-aminoimidazole ribonucleotide biosynthesis I

Organism: Arabidopsis lyrata
Source: AlyrataCyc enzyme list, placed on PMN pathways by enzyme name (computationally predicted pathway/genome database)

Identifier: PWY-6121
Pathway class: 5-Aminoimidazole Ribonucleotide Biosynthesis
Part of: superpathway of purine nucleotides de novo biosynthesis I
Linked pathways: glycine -> glycine biosynthesis I; 5-amino-1-(5-phospho-β-D-ribosyl)imidazole -> inosine-5'-phosphate biosynthesis I
Evidence in the reference record: experimental

Summary (from the reference record of this pathway):
5-amino-1-(5-phospho-β-D-ribosyl)imidazole (AIR) is a key intermediate in the biosynthesis of purine nocleotides and thiamine. It is synthesized from 5-phospho-α-D-ribose 1-diphosphate (PRPP) in 5 steps, catalyzed by the enzymes amidophosphoribosyl transferase, phosphoribosylamine-glycine ligase, phosphoribosylglycinamide formyltransferase, phosphoribosylformylglycinamide synthetase and phosphoribosylformylglycinamide cyclo-ligase. The pathway is highly conserved among organisms, but its regulation and the organization of the genes encoding the enzymes vary. Regulation of the pathway has been well studied in microbes such as Escherichia coli, Bacillus subtilis and Saccharomyces cerevisiae, but little is known about its regulation in higher eukaryotes [PMID 8938402]. Some organisms, such as the mycoplasmas, do not biosynthesize purine and pyrimidine bases de novo and must rely on salvage pathways [PMID 11737647].

Reactions in order:
1. 5-phospho-α-D-ribose 1-diphosphate + L-glutamine + H2O => 5-phospho-β-D-ribosylamine + diphosphate + L-glutamate (EC 2.4.2.14; PRPPAMIDOTRANS-RXN)
   enzyme: amidophosphoribosyltransferase, encoded by AL7G16460, AL7G10760, AL3G49160
2. 5-phospho-β-D-ribosylamine + ATP + glycine => H+ + ADP + phosphate + N1-(5-phospho-β-D-ribosyl)glycinamide (EC 6.3.4.13; GLYRIBONUCSYN-RXN)
   no enzyme is linked to this step in the database
3. an N10-formyltetrahydrofolate + N1-(5-phospho-β-D-ribosyl)glycinamide => a tetrahydrofolate + N2-formyl-N1-(5-phospho-β-D-ribosyl)glycinamide + H+ (EC 2.1.2.2; GART-RXN)
   enzyme: phosphoribosylglycinamide formyltransferase, encoded by AL2G29970, AL1G49260
4. ATP + N2-formyl-N1-(5-phospho-β-D-ribosyl)glycinamide + L-glutamine + H2O => H+ + L-glutamate + ADP + phosphate + 2-(formamido)-N1-(5-phospho-β-D-ribosyl)acetamidine (EC 6.3.5.3; FGAMSYN-RXN)
   enzyme: phosphoribosylformylglycinamide synthetase, encoded by AL2G34140
5. ATP + 2-(formamido)-N1-(5-phospho-β-D-ribosyl)acetamidine => H+ + ADP + phosphate + 5-amino-1-(5-phospho-β-D-ribosyl)imidazole (EC 6.3.3.1; AIRS-RXN)
   enzyme: phosphoribosylformylglycinamide cyclo-ligase, encoded by AL5G36130

Genes (7): AL7G16460, AL7G10760, AL3G49160, AL2G29970, AL1G49260, AL2G34140, AL5G36130
